GDP-alpha-D-mannose biosynthesis in Geospiza fortis

Class: Nucleotide-sugar biosynthesis. Proteins placed by automatic annotation (unreviewed entries).

Sub-pathway: alpha-D-mannose 1-phosphate from D-fructose 6-phosphate
Step 1 of 2: mannose-6-phosphate isomerase (EC 5.3.1.8). Genes: MPI (A0A6I9Z6C4)
  D-mannose 6-phosphate = D-fructose 6-phosphate [RHEA:12356]
Step 2 of 2: phosphomannomutase (EC 5.4.2.8). Genes: PMM2 (A0A6I9HGC7), PMM1 (A0A8N5EMQ5)
  alpha-D-mannose 1-phosphate = D-mannose 6-phosphate [RHEA:11140]
